# Polyketide sugar unit biosynthesis - Ferribacterium limneticum
KEGG pathway fle00523
Organism: Ferribacterium limneticum (Prokaryotes > Bacteria > Betaproteobacteria > Ferribacterium)
Genes are placed on KEGG's reference pathway by orthology. The organism may not use every step.
Class: Metabolism > Metabolism of terpenoids and polyketides

[dTDP-L-Rha biosynthesis, Glc-1P => dTDP-L-Rha (module M00793, complete in this genome)]
1. D-Glucose 1-phosphate => dTDP-glucose. dTTP + D-Glucose 1-phosphate <=> Diphosphate + dTDP-glucose (R02328, EC 2.7.7.24). Catalysed by glucose-1-phosphate thymidylyltransferase: rfbA (KI610_10415).
2. dTDP-glucose => dTDP-4-oxo-6-deoxy-D-glucose. dTDP-glucose <=> dTDP-4-oxo-6-deoxy-D-glucose + H2O (R06513, EC 4.2.1.46). Catalysed by dTDP-glucose 4,6-dehydratase: rfbB (KI610_10405).
3. dTDP-4-oxo-6-deoxy-D-glucose <=> dTDP-4-dehydro-beta-L-rhamnose (R06514, EC 5.1.3.13). Catalysed by dTDP-4-dehydrorhamnose 3,5-epimerase: rfbC (KI610_10420).
4. dTDP-4-dehydro-beta-L-rhamnose => dTDP-L-rhamnose. dTDP-L-rhamnose + NADP+ <=> dTDP-4-dehydro-beta-L-rhamnose + NADPH + H+ (R02777, EC 1.1.1.133). Catalysed by dTDP-4-dehydrorhamnose reductase: rfbD (KI610_10410), rfbD (KI610_12670).

[Modules complete in this genome]
- dTDP-L-Rha biosynthesis, Glc-1P => dTDP-L-Rha (M00793)
